AGORA2 Kytococcus sedentarius 1083 KSED: Citric acid cycle
Organism: Kytococcus sedentarius 1083 KSED
12 reactions and 7 genes.
Reactions are grouped by the subsystem they have in other AGORA2 strains.

- FADH2 + Ubiquinone-8 ⇌ FAD + Ubiquinol-8 in the cytoplasm. succinate dehyrdogenase (EC 1.3.99.1), encoded by Kytococcus_sedentarius_1083_KSED__.RAST.CDS.1508 and Kytococcus_sedentarius_1083_KSED__.RAST.CDS.1507.
- 3-Carboxy-1-hydroxypropyl-ThPP + lipoamide ⇌ S-Succinyldihydrolipoamide + Thiamine diphosphate in the cytoplasm. 3-Carboxy-1-hydroxypropyl-ThPP:lipoamide (EC 1.2.4.2), encoded by Kytococcus_sedentarius_1083_KSED__.RAST.CDS.1631.
- 2-Oxoglutarate + H+ + Thiamine diphosphate → 3-Carboxy-1-hydroxypropyl-ThPP + CO2 in the cytoplasm. 2-oxoglutarate dehydrogenase (EC 1.2.4.2), encoded by Kytococcus_sedentarius_1083_KSED__.RAST.CDS.1631.
- Fumarate + Menaquinol 8 → Menaquinone 8 + Succinate in the cytoplasm. fumarate reductase (EC 1.3.99.1), encoded by Kytococcus_sedentarius_1083_KSED__.RAST.CDS.1507 or (Kytococcus_sedentarius_1083_KSED__.RAST.CDS.1507 and Kytococcus_sedentarius_1083_KSED__.RAST.CDS.1508).
- FAD + Succinate ⇌ FADH2 + Fumarate in the cytoplasm. succinate dehydrogenase (EC 1.3.5.2), encoded by Kytococcus_sedentarius_1083_KSED__.RAST.CDS.1507 and Kytococcus_sedentarius_1083_KSED__.RAST.CDS.1508 and unknown gene.
- 2-Demethylmenaquinol 8 + Fumarate → 2-Demethylmenaquinone 8 + Succinate in the cytoplasm. fumarate reductase (EC 1.3.99.1), encoded by Kytococcus_sedentarius_1083_KSED__.RAST.CDS.1507 or (Kytococcus_sedentarius_1083_KSED__.RAST.CDS.1508 and Kytococcus_sedentarius_1083_KSED__.RAST.CDS.1507).
- Ubiquinone-8 + Succinate → Fumarate + Ubiquinol-8 in the cytoplasm. succinate dehydrogenase (irreversible) (EC 1.3.5.2), encoded by Kytococcus_sedentarius_1083_KSED__.RAST.CDS.1507 or (Kytococcus_sedentarius_1083_KSED__.RAST.CDS.1507 and Kytococcus_sedentarius_1083_KSED__.RAST.CDS.1508).
- Fumarate + Ubiquinol-8 → Ubiquinone-8 + Succinate in the cytoplasm. fumarate reductase (EC 1.3.99.1), no gene assigned.
- ATP + CoA + Succinate ⇌ ADP + phosphate + Succinyl-CoA in the cytoplasm. succinyl-CoA synthetase (ADP-forming) (EC 6.2.1.5), encoded by Kytococcus_sedentarius_1083_KSED__.RAST.CDS.1041 and Kytococcus_sedentarius_1083_KSED__.RAST.CDS.1042.
- dihydrolipoamide + Succinyl-CoA → S-Succinyldihydrolipoamide + CoA in the cytoplasm. succinyl-CoA:enzyme N6-(dihydrolipoyl)lysine S-succinyltransferase, irreversible, encoded by Kytococcus_sedentarius_1083_KSED__.RAST.CDS.1631.
- Fumarate + H2O ⇌ L-malate in the cytoplasm. Fumarase (EC 4.2.1.2), encoded by Kytococcus_sedentarius_1083_KSED__.RAST.CDS.1996.
- L-malate + NAD+ ⇌ H+ + NADH + Oxaloacetate in the cytoplasm. Malate Dehydrogenase (EC 1.1.1.299, 1.1.1.37), encoded by Kytococcus_sedentarius_1083_KSED__.RAST.CDS.1573.

Genes: Kytococcus_sedentarius_1083_KSED__.RAST.CDS.1631, Kytococcus_sedentarius_1083_KSED__.RAST.CDS.1507, Kytococcus_sedentarius_1083_KSED__.RAST.CDS.1508, Kytococcus_sedentarius_1083_KSED__.RAST.CDS.1996, Kytococcus_sedentarius_1083_KSED__.RAST.CDS.1573, Kytococcus_sedentarius_1083_KSED__.RAST.CDS.1041, Kytococcus_sedentarius_1083_KSED__.RAST.CDS.1042